Methylglyoxal degradation in Penicillium expansum

Class: Secondary metabolite metabolism. Proteins placed by automatic annotation (unreviewed entries).

Sub-pathway: (R)-lactate from methylglyoxal
Step 1 of 2: lactoylglutathione lyase (EC 4.4.1.5). Genes: PEX2_014580 (A0A0A2K2K5)
  (R)-S-lactoylglutathione = methylglyoxal + glutathione [RHEA:19069]
Step 2 of 2: hydroxyacylglutathione hydrolase (EC 3.1.2.6). Genes: PEX2_075770 (A0A0A2KJB4)
  an S-(2-hydroxyacyl)glutathione + H2O = a 2-hydroxy carboxylate + glutathione + H(+) [RHEA:21864]
